Organism: Rattus norvegicus (translated from human by orthology)
Evidence: text mining, prediction, high-throughput screens or automatic expansion of pathway diagrams; not curated as such by hand

Text-mined or predicted regulation:
- Egr1 regulates transcription of [this gene product] [ENCODE-proximal, PAZAR, DoRothEA confidence D; PMID 20690147]
- Transcription factors without a cited paper, each regulates transcription of [this gene product]: A0A8I5ZMQ8, A6IHU9, E2f4, Ets1 [PAZAR, DoRothEA confidence D]; E2f6, Max [ENCODE-proximal]; Irf2, Sox9, Tfdp1, Znf740 [ReMap, DoRothEA confidence D]; Nrf1 [ARACNe-GTEx, ReMap, DoRothEA confidence C]

Target: Zcwpw1
Identifier: M0RC55